violdelphin biosynthesis

Organism: Oryza nivara
Source: OnivaraCyc enzyme list, placed on PMN pathways by enzyme name (computationally predicted pathway/genome database)

Reactions in order:
1. UDP-β-L-rhamnose + delphinidin-3-O-β-D-glucoside => delphinidin 3-rutinoside + UDP + H+ (EC 2.4.1.-; RXN-15350)
   no enzyme is linked to this step in the database
2. delphinidin 3-rutinoside + 1-O-4-hydroxybenzoyl-β-D-glucose => delphinidin 3-O-rutinoside-7-O-glucoside + 4-hydroxybenzoate (EC 2.4.1.-; RXN-15351)
   no enzyme is linked to this step in the database
3. delphinidin 3-O-rutinoside-7-O-glucoside + 1-O-4-hydroxybenzoyl-β-D-glucose => delphinidin 3-O-rutinoside-7-O-(6-O-(p-hydroxybenzoyl)-glucoside) + D-glucopyranose (EC 2.3.1.-; RXN-15352)
   enzyme: delphinidin3-rutinoside 7-glucoside acyltransferase, encoded by ONIVA11G11430, ONIVA11G11470, ONIVA11G11540, ONIVA11G12560, ONIVA11G12610, ONIVA10G00100, ONIVA04G02220, ONIVA03G34440, ONIVA07G06190
4. delphinidin 3-O-rutinoside-7-O-(6-O-(p-hydroxybenzoyl)-glucoside) + 1-O-4-hydroxybenzoyl-β-D-glucose => delphinidin 3-O-rutinoside-7-O-(6-O-(4-O-(glucosyl)-oxybenzoyl)-glucoside) + 4-hydroxybenzoate + H+ (EC 2.4.1.-; RXN-15353)
   no enzyme is linked to this step in the database
5. delphinidin 3-O-rutinoside-7-O-(6-O-(4-O-(glucosyl)-oxybenzoyl)-glucoside) + 1-O-4-hydroxybenzoyl-β-D-glucose => violdelphin + D-glucopyranose (EC 2.3.1.-; RXN-15354)
   enzyme: delphinidin 3-O-rutinoside-7-O-(6-O-(4-O-(glucosyl)-oxybenzoyl)-glucoside acyltransferase, encoded by ONIVA11G11430, ONIVA11G11470, ONIVA11G11540, ONIVA11G12560, ONIVA11G12610, ONIVA10G00100, ONIVA04G02220, ONIVA03G34440, ONIVA07G06190

Genes (9): ONIVA11G11430, ONIVA11G11470, ONIVA11G11540, ONIVA11G12560, ONIVA11G12610, ONIVA10G00100, ONIVA04G02220, ONIVA03G34440, ONIVA07G06190

Identifier: PWY-7458
Pathway class: Anthocyanin Biosynthesis
Linked pathways: delphinidin-3-O-β-D-glucoside -> anthocyanin biosynthesis (delphinidin 3-O-glucoside)
Expected taxonomic range: Magnoliopsida
Expected taxonomic range: Magnoliopsida
References: PMID 19554240, 7763601, 17174991, 12353624, 20971893, 22673029, 24179131

Summary (from the reference record of this pathway):
The occurrence of 7-polyacylated anthocyanins as the main pigments inducing blue color(s) in flowers has been reported from various plant families [PMID 19554240]. Many of them are delphinidin derivatives which have been found in the Campanulaceae family, for instance violdelphin (this pathway) [PMID 7763601], campanin [PMID 7763601] and platyconin but also in the Asteracea family where cinerarin dominates and the Goodeniaceae family with Leschenaultia blue anthocyanin 1 as the principal blue flower pigment [PMID 17174991]. The formation and color depth of the blue hues depend on the developmental stage of the sepals during anthesis [PMID 12353624] or the genetic constitution of the plants which in turn reflects the activation and specificities of the involved enzymes. The formation of delphinidin 3-O-rutinoside from delphinidin-3-O-β-D-glucoside is considered the first committed step in the violdelphin biosynthesis followed by the crucial step of the 7-O-glucosylation of the delphinidin 3-rutinoside to yield delphinidin 3-O-rutinoside-7-O-glucoside [PMID 20971893, 22673029]. The anthocyanin 3,7-diglucosides are also the initial point for the biosynthesis of pigments other than delphinidin derivatives (see cyanidin 3,7-diglucoside polyacylation biosynthesis). The noteworthiness of this pathway is the utilization of one acyl-glucose donor, i.e. 1-O-4-hydroxybenzoyl-β-D-glucose by both glucosyltransferases and acetyltransferases which further furnish the delphinidin 7-O-side chain. The donor provides both glucosyl- and p-hydroxybenzoyl groups and in doing so serves as a zwitter donor in the violdelphin biosynthesis [PMID 24179131]. The two acylation steps in the pathway, i.e. the conversion of delphinidin 3-O-rutinoside-7-O-glucoside to delphinidin 3-O-rutinoside-7-O-(6-O-(p-hydroxybenzoyl)-glucoside) and delphinidin 3-O-rutinoside-7-O-(6-O-(4-O-(glucosyl)-oxybenzoyl)-glucoside) to violdelphin have been demonstrated in crude extracts from sepals of Delphinium grandiflorum. Although the cDNA (SCPL2) for the acyl-glucose dependent anthocyanin glucoside(s) acyltransferase was obtained the expression in an recombinant organism failed but its molecular function could be confirmed in vivo in white Delphinium varieties where the gene was absent [PMID 24179131]. Two cDNA's encoding for the acyl-glucose dependent anthocyanin 7-O-(6-O-(p-hydroxybenzoyl)-glucoside) glucosyltransferase catalyzing the conversion of delphinidin 3-O-rutinoside-7-O-(6-O-(p-hydroxybenzoyl)-glucoside) to delphinidin 3-O-rutinoside-7-O-(6-O-(4-O-(glucosyl)-oxybenzoyl)-glucoside) were also isolated, expressed in E. coli and biochemically identified. Both, glucosyltransferase and acyltransferase were localized to the vacuole which coincides with the localization of violdelphin [PMID 24179131] and the occurrence of other enzymes of the pathway [PMID 20971893, 22673029].
